Organism: Pseudomonas tritici. Proteins placed by automatic annotation (unreviewed entries).

Sub-pathway: sn-glycerol 3-phosphate from glycerol
Step 1 of 1: glycerol kinase (EC 2.7.1.30). Genes: glpK (HU722_0006875, A0A8I0CYN0)
  glycerol + ATP = sn-glycerol 3-phosphate + ADP + H(+) [RHEA:21644]

Pathway: glycerol degradation via glycerol kinase pathway (polyol metabolism) in Pseudomonas tritici.
